Organism: Phascolarctobacterium faecium JCM 30894, genome GCF_003945365.1 (Negativicutes); 3 of 12 orthologous groups of one pathway present.

- MenH, 2-succinyl-6-hydroxy-2,4-cyclohexadiene-1-carboxylate synthase (COG0596; EC 4.2.99.20): PFJ30894_RS05820 (WP_046430141.1, 281 aa), PFJ30894_RS06405 (WP_021717562.1, 304 aa)
- MenE/FadK, O-succinylbenzoic acid-CoA ligase (COG0318; EC 6.2.1.26): PFJ30894_RS00640 (WP_125668765.1, 493 aa), PFJ30894_RS01775 (WP_125668873.1, 467 aa)
- FadM, 1,4-dihydroxy-2-naphthoyl-CoA hydrolase (COG0824; EC 3.1.2.28): PFJ30894_RS11055 (WP_125669844.1, 139 aa)
Not found in this genome: MenF (COG1169), MenD (COG1165), MenC (COG1441), MenB (COG0447), MenA (COG1575), MqnA (COG1427), Add (COG1816), MtnN (COG0775), MqnD (COG2107)

Pathway or system: Menaquinone biosynthesis.
